Protein biosynthesis > organelle machinery > translation elongation > elongation factor (EF-Ts)
Lactuca sativa, MapMan bin assignment (PLAZA 5.0)

Identifier: 17.7.4.2
Parent bin: Protein biosynthesis > organelle machinery > translation elongation

Genes assigned to this bin (2):
- Lsat_1_v5_gn_5_147760
- Lsat_1_v5_gn_9_103320
